Erythritol degradation in Limimaricola pyoseonensis

Class: Carbohydrate metabolism. Proteins placed by automatic annotation (unreviewed entries).

Member: L-erythrulose-1-phosphate isomerase (EC 5.3.1.33). Genes: tpiA (SAMN04488567_3044, A0A1G7H2X0)
  L-erythrulose 1-phosphate = D-erythrulose 4-phosphate [RHEA:49588]
